Glycolysis in Mycobacterium gordonae

Class: Carbohydrate degradation. Proteins placed by automatic annotation (unreviewed entries).

Sub-pathway: D-glyceraldehyde 3-phosphate and glycerone phosphate from D-glucose
Step 2 of 4: glucose-6-phosphate isomerase (EC 5.3.1.9). Genes: pgi (AWC08_00980, A0A1X1VXR1)
  alpha-D-glucose 6-phosphate = beta-D-fructose 6-phosphate [RHEA:11816]
Step 3 of 4: 6-phosphofructokinase (EC 2.7.1.11); tagatose-6-phosphate kinase (EC 2.7.1.144). Genes: pfkA (AWC08_17380, A0A1A6BGA7)
  beta-D-fructose 6-phosphate + ATP = beta-D-fructose 1,6-bisphosphate + ADP + H(+) [RHEA:16109]
  D-tagatofuranose 6-phosphate + ATP = D-tagatofuranose 1,6-bisphosphate + ADP + H(+) [RHEA:12420]
Step 4 of 4: fructose-bisphosphate aldolase (EC 4.1.2.13). Genes: AWC08_33750 (A0A1A6BJH0)
  beta-D-fructose 1,6-bisphosphate = D-glyceraldehyde 3-phosphate + dihydroxyacetone phosphate [RHEA:14729]

Sub-pathway: D-glyceraldehyde 3-phosphate from glycerone phosphate
Step 1 of 1: triose-phosphate isomerase (EC 5.3.1.1). Genes: tpiA (AWC08_24245, A0A1A6BIF7)
  D-glyceraldehyde 3-phosphate = dihydroxyacetone phosphate [RHEA:18585]

Sub-pathway: pyruvate from D-glyceraldehyde 3-phosphate
Step 2 of 5: phosphoglycerate kinase (EC 2.7.2.3). Genes: pgk (AWC08_24240, A0A1A6BIR7)
  (2R)-3-phosphoglycerate + ATP = (2R)-3-phospho-glyceroyl phosphate + ADP [RHEA:14801]
Step 3 of 5: phosphoglycerate mutase (2,3-diphosphoglycerate-dependent) (EC 5.4.2.11); phosphoglycerate mutase (2,3-diphosphoglycerate-independent) (EC 5.4.2.12). Genes: gpmA (AWC08_33680, A0A1A6BNA7)
  (2R)-2-phosphoglycerate = (2R)-3-phosphoglycerate [RHEA:15901]
Step 4 of 5: phosphopyruvate hydratase (EC 4.2.1.11). Genes: eno (AWC08_00420, A0A1X1W157)
  (2R)-2-phosphoglycerate = phosphoenolpyruvate + H2O [RHEA:10164]
Step 5 of 5: pyruvate kinase (EC 2.7.1.40). Genes: AWC08_11500 (A0A1A6BJ21)
  pyruvate + ATP = phosphoenolpyruvate + ADP + H(+) [RHEA:18157]

Not placed at a step:
Other members. Genes: AWC08_25765 (A0A1A6BEV4), AWC08_03935 (A0A1X1VU29)
